Pyridoxine 5'-phosphate biosynthesis in Pedobacter xixiisoli

Class: Cofactor biosynthesis. Proteins placed by automatic annotation (unreviewed entries).

Sub-pathway: pyridoxine 5'-phosphate from D-erythrose 4-phosphate
Step 3 of 5: phosphoserine transaminase (EC 2.6.1.52). Genes: serC (SAMN06297358_1461, A0A285ZX30)
  O-phospho-L-serine + 2-oxoglutarate = 3-phosphooxypyruvate + L-glutamate [RHEA:14329]
  4-(phosphooxy)-L-threonine + 2-oxoglutarate = (R)-3-hydroxy-2-oxo-4-phosphooxybutanoate + L-glutamate [RHEA:16573]
Step 5 of 5: pyridoxine 5'-phosphate synthase (EC 2.6.99.2). Genes: pdxJ (SAMN06297358_1540, A0A285ZXL9)
  3-amino-2-oxopropyl phosphate + 1-deoxy-D-xylulose 5-phosphate = pyridoxine 5'-phosphate + phosphate + 2 H2O + H(+) [RHEA:15265]
